MapMan bin: RNA biosynthesis > RNA polymerase II-dependent transcription > transcription co-activation > MEDIATOR complex > head module > component MED22
Species: Asparagus officinalis
Database: MapMan bin assignment (PLAZA 5.0)
Identifier: 15.3.4.4.1.8
Parent bin: RNA biosynthesis > RNA polymerase II-dependent transcription > transcription co-activation > MEDIATOR complex > head module

Genes assigned to this bin (1):
- evm.TU.AsparagusV1_05.1935.V1.1
